Glycine biosynthesis in Priestia aryabhattai

Class: Amino-acid biosynthesis. Proteins placed by automatic annotation (unreviewed entries).

Sub-pathway: glycine from L-serine
Step 1 of 1: glycine hydroxymethyltransferase (EC 2.1.2.1). Genes: glyA (HNP21_004454, A0A2C5HEF0)
  (6R)-5,10-methylene-5,6,7,8-tetrahydrofolate + glycine + H2O = (6S)-5,6,7,8-tetrahydrofolate + L-serine [RHEA:15481]
